Pathway: Phenylalanine metabolism - Actinoplanes sp. SE50
KEGG pathway acts00360
Organism: Actinoplanes sp. SE50 (Prokaryotes > Bacteria > Actinomycetota > Actinoplanes)
Genes are placed on KEGG's reference pathway by orthology. The organism may not use every step.
Class: Metabolism > Amino acid metabolism

## Phenylacetate degradation, phenylaxetate => acetyl-CoA/succinyl-CoA (module M00878, partly present)
(1) Phenylacetic acid => Phenylacetyl-CoA. Reaction R02539. No gene is listed for this step.
(2) Phenylacetyl-CoA => 2-(1,2-Epoxy-1,2-dihydrophenyl)acetyl-CoA. Phenylacetyl-CoA + Oxygen + NADPH + H+ <=> 2-(1,2-Epoxy-1,2-dihydrophenyl)acetyl-CoA + H2O + NADP+ (R09838, EC 1.14.13.149). Catalysed by ring-1,2-phenylacetyl-CoA epoxidase subunit PaaA: ACWT_2635; ring-1,2-phenylacetyl-CoA epoxidase subunit PaaB: ACWT_2636; ring-1,2-phenylacetyl-CoA epoxidase subunit PaaC: ACWT_2637; ring-1,2-phenylacetyl-CoA epoxidase subunit PaaD: ACWT_2638; ring-1,2-phenylacetyl-CoA epoxidase subunit PaaE: ACWT_2639.
(3) 2-(1,2-Epoxy-1,2-dihydrophenyl)acetyl-CoA <=> 2-Oxepin-2(3H)-ylideneacetyl-CoA (R09837, EC 5.3.3.18). Catalysed by 2-(1,2-epoxy-1,2-dihydrophenyl)acetyl-CoA isomerase: ACWT_5386, ACWT_7715.
(4) 2-Oxepin-2(3H)-ylideneacetyl-CoA => 3-Oxo-5,6-dehydrosuberyl-CoA semialdehyde. Reaction R09836. No gene is listed for this step.
(5) 3-Oxo-5,6-dehydrosuberyl-CoA semialdehyde => 3-Oxo-5,6-dehydrosuberyl-CoA. Reaction R09820. No gene is listed for this step.
(6) 3-Oxo-5,6-dehydrosuberyl-CoA => 5-Carboxy-2-pentenoyl-CoA. 3-Oxo-5,6-dehydrosuberyl-CoA + CoA <=> 5-Carboxy-2-pentenoyl-CoA + Acetyl-CoA (R09839, EC 2.3.1.223). Catalysed by 2-(1,2-epoxy-1,2-dihydrophenyl)acetyl-CoA isomerase: ACWT_5386, ACWT_7715.
(7) 5-Carboxy-2-pentenoyl-CoA => (3S)-3-Hydroxyadipyl-CoA. 5-Carboxy-2-pentenoyl-CoA + H2O <=> (3S)-3-Hydroxyadipyl-CoA (R06942, EC 4.2.1.17). Catalysed by enoyl-CoA hydratase: ACWT_7273.
(8) (3S)-3-Hydroxyadipyl-CoA => 3-Oxoadipyl-CoA. (3S)-3-Hydroxyadipyl-CoA + NAD+ <=> 3-Oxoadipyl-CoA + NADH + H+ (R06941, EC 1.1.1.157). Catalysed by 3-hydroxybutyryl-CoA dehydrogenase: ACWT_7306.
(9) 3-Oxoadipyl-CoA => Succinyl-CoA. Reaction R00829. No gene is listed for this step.

## Further reactions
* trans-Cinnamate => cis-3-(3-Carboxyethenyl)-3,5-cyclohexadiene-1,2-diol. trans-Cinnamate + Oxygen + NADH + H+ <=> cis-3-(3-Carboxyethenyl)-3,5-cyclohexadiene-1,2-diol + NAD+ (R06783, EC 1.14.12.19). Catalysed by 3-phenylpropionate/trans-cinnamate dioxygenase ferredoxin component: ACWT_1751.
* trans-3-Hydroxycinnamate => trans-2,3-Dihydroxycinnamate. trans-3-Hydroxycinnamate + Oxygen + NADH + H+ <=> trans-2,3-Dihydroxycinnamate + H2O + NAD+ (R06787, EC 1.14.13.127). Catalysed by 3-(3-hydroxy-phenyl)propionate hydroxylase: ACWT_4920.
* 3-(3-Hydroxyphenyl)propanoic acid => 3-(2,3-Dihydroxyphenyl)propanoate. 3-(3-Hydroxyphenyl)propanoic acid + Oxygen + NADH + H+ <=> 3-(2,3-Dihydroxyphenyl)propanoate + H2O + NAD+ (R06786, EC 1.14.13.127). Catalysed by 3-(3-hydroxy-phenyl)propionate hydroxylase: ACWT_4920.
* Phenylpropanoate => cis-3-(Carboxy-ethyl)-3,5-cyclo-hexadiene-1,2-diol. Phenylpropanoate + Oxygen + NADH + H+ <=> cis-3-(Carboxy-ethyl)-3,5-cyclo-hexadiene-1,2-diol + NAD+ (R06782, EC 1.14.12.19). Catalysed by 3-phenylpropionate/trans-cinnamate dioxygenase ferredoxin component: ACWT_1751.
* Phenylpyruvate <=> L-Phenylalanine. L-Phenylalanine + 2-Oxoglutarate <=> Phenylpyruvate + L-Glutamate (R00694, EC 2.6.1.1, 2.6.1.9). Catalysed by aspartate aminotransferase: ACWT_2833, ACWT_5951; histidinol-phosphate aminotransferase: ACWT_1185, ACWT_1658, ACWT_6066, ACWT_7899.
* Phenylpyruvate => 2-Hydroxyphenylacetate. Phenylpyruvate + Oxygen <=> 2-Hydroxyphenylacetate + CO2 (R01372, EC 1.13.11.27). Catalysed by 4-hydroxyphenylpyruvate dioxygenase: ACWT_7897.
* 2-Phenylacetamide => Phenylacetic acid. 2-Phenylacetamide + H2O <=> Phenylacetic acid + Ammonia (R02540, EC 3.5.1.4). Catalysed by amidase: ACWT_0848.
* L-Phenylalanine => 2-Phenylacetamide. L-Phenylalanine + Oxygen <=> 2-Phenylacetamide + CO2 (R00698, EC 1.11.1.21). Catalysed by catalase-peroxidase: ACWT_3021, ACWT_8068.
* Phenethylamine <=> Phenylacetaldehyde. Phenethylamine + Oxygen + H2O <=> Phenylacetaldehyde + Ammonia + Hydrogen peroxide (R02613, EC 1.4.3.21). Catalysed by primary-amine oxidase: ACWT_3798.

## Compounds on the reference map, across all species
Pyruvate; Acetyl-CoA; Succinate; L-Phenylalanine; L-Tyrosine; Acetaldehyde; Succinyl-CoA; Fumarate; Phenylpyruvate; trans-Cinnamate; Benzoyl-CoA; Phenylacetyl-CoA; 2-Hydroxy-2,4-pentadienoate; Phenylacetaldehyde; 4-Hydroxyphenylacetate; 3-(2-Hydroxyphenyl)propanoate; trans-2-Hydroxycinnamate; alpha-Oxo-benzeneacetic acid; 3-Oxoadipyl-CoA; D-Phenylalanine; 2-Phenylacetamide; 2-Hydroxy-3-phenylpropenoate; N-Acetyl-L-phenylalanine; 4-Hydroxy-2-oxopentanoate; 3-(2,3-Dihydroxyphenyl)propanoate; Phenylacetylglutamine; 2-Hydroxy-6-oxonona-2,4-diene-1,9-dioate; Phenethylamine; 3-Hydroxyphenylacetate; Phenylacetylglycine; Phenyllactate; Phenylpropanoate; 2-Hydroxyphenylacetate; Phenylethyl alcohol; 2,6-Dihydroxyphenylacetate; Phenylacetic acid; 3-(3-Hydroxyphenyl)propanoic acid; cis-3-(Carboxy-ethyl)-3,5-cyclo-hexadiene-1,2-diol; trans-3-Hydroxycinnamate; cis-3-(3-Carboxyethenyl)-3,5-cyclohexadiene-1,2-diol; trans-2,3-Dihydroxycinnamate; 2-Hydroxy-6-ketononatrienedioate; 5-Carboxy-2-pentenoyl-CoA; (3S)-3-Hydroxyadipyl-CoA; Phenylglyoxylyl-CoA; 3-Oxo-5,6-dehydrosuberyl-CoA; 3-Oxo-5,6-dehydrosuberyl-CoA semialdehyde; 2-Oxepin-2(3H)-ylideneacetyl-CoA; 2-(1,2-Epoxy-1,2-dihydrophenyl)acetyl-CoA

## Related pathways
* Glycolysis / Gluconeogenesis; Citrate cycle (TCA cycle); Tyrosine metabolism; Benzoate degradation; Phenylalanine, tyrosine and tryptophan biosynthesis; Styrene degradation
